EMBL GEMs Vibrio panuliri CAIM 703: Inorganic Ion Transport and Metabolism
Organism: Vibrio panuliri CAIM 703
40 reactions and 40 genes.
The model file names no subsystems; reactions are grouped by the subsystem or pathway that their identifiers have in BiGG, VMH, KEGG or MetaCyc, so a group may be only a fragment of its pathway.

reaction | equation | compartment | EC | gene rule | PMID
ASR: Arsenate reductase | Arsenate + 2 Reduced glutathione → Arsenite + Oxidized glutathione + H2O | cytosol | 1.20.4.1 | WP_075708545.1 | -
CAt6pp: Calcium / sodium antiporter (1:1) | Calcium [cytosol] + Sodium [periplasm] ⇌ Sodium [cytosol] + Calcium [periplasm] | several | - | WP_075709739.1 | -
CLt3_2pp: Chloride transport out via proton antiport (2:1) (periplasm) | H+ [cytosol] + 2 Chloride [periplasm] → 2 Chloride [cytosol] + H+ [periplasm] | several | - | WP_075709069.1 | -
COBALT2abcpp: Cobalt (Co+2) ABC transporter (periplasm) | ATP [cytosol] + Co2+ [cytosol] + H2O [cytosol] → ADP [cytosol] + H+ [cytosol] + Phosphate [cytosol] + Co2+ [periplasm] | several | - | WP_075708669.1 | -
COBALT2t3pp: Cobalt (Co+2) transport out via proton antiport (periplasm) | Co2+ [cytosol] + H+ [periplasm] → H+ [cytosol] + Co2+ [periplasm] | several | - | WP_075708744.1 or WP_075708808.1 | -
CU2abcpp: Copper (Cu+2) ABC transporter (periplasm) | ATP [cytosol] + Cu2+ [cytosol] + H2O [cytosol] → ADP [cytosol] + H+ [cytosol] + Phosphate [cytosol] + Cu2+ [periplasm] | several | 3.6.3.4 | WP_075708669.1 | -
CYANSTpp: Cyanide sulfurtransferase (periplasmic) | Hydrogen cyanide + Thiosulfate → H+ + Sulfite + Thiocyanate | periplasm | 2.8.1.1 | WP_075709385.1 | -
FE3abcpp: Iron (III) transport via ABC system (periplasm to cytoplasm) | ATP [cytosol] + H2O [cytosol] + Fe3+ [periplasm] → ADP [cytosol] + Fe3+ [cytosol] + H+ [cytosol] + Phosphate [cytosol] | several | 3.6.3.30 | WP_075709860.1 and WP_075709861.1 and WP_075709862.1 | -
FEENTERabcpp: Fe-enterobactin transport via ABC system (periplasm) | ATP [cytosol] + H2O [cytosol] + Fe-enterobactin [periplasm] → ADP [cytosol] + Fe-enterobactin [cytosol] + H+ [cytosol] + Phosphate [cytosol] | several | 3.6.3.34 | WP_075708726.1 and WP_075708728.1 and WP_075708730.1 and WP_075708772.1 | -
FEENTERR3: Fe-enterobactin reduction (Fe(III)-unloading) | 2 Fe-enterobactin + Reduced riboflavin → 2 Enterochelin + 2 Fe2+ + 2 H+ + Riboflavin | cytosol | - | - | -
FE2t3pp: Iron (Fe+2) transport out via proton antiport (periplasm) | Fe2+ [cytosol] + H+ [periplasm] → H+ [cytosol] + Fe2+ [periplasm] | several | - | WP_075708808.1 | -
FE2abcpp: Iron (II) transport via ABC system (periplasm) | ATP [cytosol] + H2O [cytosol] + Fe2+ [periplasm] → ADP [cytosol] + Fe2+ [cytosol] + H+ [cytosol] + Phosphate [cytosol] | several | - | WP_075708976.1 | -
FE2t2pp: Iron (II) transport in via proton symport (periplasm) | Fe2+ [periplasm] + H+ [periplasm] → Fe2+ [cytosol] + H+ [cytosol] | several | - | WP_083628779.1 | -
FEENTERtex: Enterochelin transport (secretion periplasm) | Enterochelin [periplasm] + H+ [periplasm] → H+ [cytosol] + Enterochelin [extracellular space] | several | - | WP_075709896.1 | -
HG2abcpp: Mercury (Hg+2) ABC transporter (periplasm) | ATP [cytosol] + H2O [cytosol] + Hg2+ [cytosol] → ADP [cytosol] + H+ [cytosol] + Phosphate [cytosol] + Hg2+ [periplasm] | several | - | WP_075708669.1 | -
HG2t3pp: Mercury (Hg+2) transport out via proton antiport (periplasm) | Hg2+ [cytosol] + H+ [periplasm] → H+ [cytosol] + Hg2+ [periplasm] | several | - | WP_075708808.1 | -
MG2uabcpp: Magnesium (Mg+2) ABC transporter (ubtake, periplasm) | ATP [cytosol] + H2O [cytosol] + Magnesium [periplasm] → ADP [cytosol] + H+ [cytosol] + Magnesium [cytosol] + Phosphate [cytosol] | several | 3.6.3.2 | WP_075708810.1 | -
MN2t3pp: Manganese (Mn+2) transport out via proton antiport (periplasm) | Mn2+ [cytosol] + H+ [periplasm] → H+ [cytosol] + Mn2+ [periplasm] | several | - | WP_075708744.1 or WP_075708808.1 | -
MOBDabcpp: Molybdate transport via ABC system (periplasm) | ATP [cytosol] + H2O [cytosol] + Molybdate [periplasm] → ADP [cytosol] + H+ [cytosol] + Molybdate [cytosol] + Phosphate [cytosol] | several | 3.6.3.29 | WP_075710838.1 and WP_075710840.1 and WP_075710842.1 | -
NAt3_1p5pp: Sodium proton antiporter (H:NA is 1.5) (periplasm) | 2 Sodium [cytosol] + 3 H+ [periplasm] → 3 H+ [cytosol] + 2 Sodium [periplasm] | several | - | WP_075707959.1 | -
NAt3_2pp: Sodium proton antiporter (H:NA is 2) (periplasm) | Sodium [cytosol] + 2 H+ [periplasm] → 2 H+ [cytosol] + Sodium [periplasm] | several | - | WP_075707545.1 | -
NAt3pp: Sodium transport out via proton antiport (cytoplasm to periplasm) | Sodium [cytosol] + H+ [periplasm] → H+ [cytosol] + Sodium [periplasm] | several | - | WP_075709726.1 or WP_075710960.1 | -
NH4tpp: Ammonia reversible transport (periplasm) | Ammonium [periplasm] ⇌ Ammonium [cytosol] | several | - | none (spontaneous) | -
NI2abcpp: Nickle (Ni+2) ABC transporter (periplasm) | ATP [cytosol] + H2O [cytosol] + Nickel [cytosol] → ADP [cytosol] + H+ [cytosol] + Phosphate [cytosol] + Nickel [periplasm] | several | 3.6.3.24 | WP_075708669.1 | -
NI2t3pp: Nickle (Ni+2) transport out via proton antiport (periplasm) | Nickel [cytosol] + H+ [periplasm] → H+ [cytosol] + Nickel [periplasm] | several | - | WP_075708744.1 or WP_075708808.1 | -
NOtpp: NO transport (diffusion) | Nitric oxide [periplasm] ⇌ Nitric oxide [cytosol] | several | - | none (spontaneous) | -
O2tpp: O2 transport via diffusion (periplasm) | O2 [periplasm] ⇌ O2 [cytosol] | several | - | none (spontaneous) | -
PIuabcpp: Phosphate transport via ABC system (uptake, periplasm) | ATP [cytosol] + H2O [cytosol] + Phosphate [periplasm] → ADP [cytosol] + H+ [cytosol] + 2 Phosphate [cytosol] | several | 3.6.3.27 | WP_075710075.1 and WP_075710081.1 and WP_075710083.1 and WP_075710109.1 | -
SALCHS4FEabcpp: Salmochelin S4 Fe III transport via ABC system periplasm | ATP [cytosol] + H2O [cytosol] + Salmochelin-S4-Fe-III [periplasm] → ADP [cytosol] + H+ [cytosol] + Phosphate [cytosol] + Salmochelin-S4-Fe-III [cytosol] | several | - | (WP_075708726.1 and WP_075708728.1 and WP_075708730.1 and WP_075708772.1) or (WP_075708728.1 and WP_075710497.1 and WP_075710501.1 and WP_083628923.1) | -
SALCHS4FER2: Salmochelin S4 Fe III reduction Fe III unloading | Reduced FMN + 2 Salmochelin-S4-Fe-III → 2 Fe2+ + FMN + 2 H+ + 2 Salmochelin-S4 | cytosol | - | - | -
SALCHS4tex: Salmochelin S4 transport secretion periplasm | H+ [periplasm] + Salmochelin-S4 [periplasm] → H+ [cytosol] + Salmochelin-S4 [extracellular space] | several | - | - | -
SULabcpp: Sulfate transport via ABC system (periplasm) | ATP [cytosol] + H2O [cytosol] + Sulfate [periplasm] → ADP [cytosol] + H+ [cytosol] + Phosphate [cytosol] + Sulfate [cytosol] | several | 3.6.3.25 | WP_075710838.1 and WP_075710840.1 and WP_075710842.1 | -
CD2abcpp: Cadmium (Cd+2) ABC transporter (periplasm) | ATP [cytosol] + Cadmium [cytosol] + H2O [cytosol] → ADP [cytosol] + H+ [cytosol] + Phosphate [cytosol] + Cadmium [periplasm] | several | 3.6.3.46 | WP_075708669.1 | -
CD2tpp: Cadmium (+2) transport in via permease (no H+) | Cadmium [periplasm] → Cadmium [cytosol] | several | - | - | -
CD2t3pp: Cadmium (Cd+2) transport out via proton antiport (periplasm) | Cadmium [cytosol] + H+ [periplasm] → H+ [cytosol] + Cadmium [periplasm] | several | - | WP_075708744.1 or WP_075708808.1 | -
Kt2pp: Potassium transport in via proton symport (periplasm) | H+ [periplasm] + Potassium [periplasm] → H+ [cytosol] + Potassium [cytosol] | several | - | WP_075707108.1 or (WP_075707108.1 and WP_075707220.1) or (WP_075707108.1 and WP_075709279.1) or (WP_075707108.1 and WP_075707220.1 and WP_075709279.1) | -
Kt3pp: Potassium transport out via proton antiport (periplasm) | Potassium [cytosol] + H+ [periplasm] → H+ [cytosol] + Potassium [periplasm] | several | - | WP_075706052.1 or WP_075710960.1 or WP_075711262.1 | -
ZN2abcpp: Zinc (Zn+2) ABC transporter, efflux (periplasm) | ATP [cytosol] + H2O [cytosol] + Zinc [cytosol] → ADP [cytosol] + H+ [cytosol] + Phosphate [cytosol] + Zinc [periplasm] | several | 3.6.3.5 | WP_075708669.1 | -
ZNabcpp: Zinc (Zn+2) transport via ABC system (periplasm) | ATP [cytosol] + H2O [cytosol] + Zinc [periplasm] → ADP [cytosol] + H+ [cytosol] + Phosphate [cytosol] + Zinc [cytosol] | several | 3.6.3.5 | WP_075708978.1 and WP_075708979.1 and WP_075708980.1 | -
ZN2t3pp: Zinc (Zn+2) transport out via proton antiport (periplasm) | Zinc [cytosol] + H+ [periplasm] → H+ [cytosol] + Zinc [periplasm] | several | - | WP_075708744.1 or WP_075708808.1 | -